Arginine and proline metabolism in Xenorhabdus japonica DSM 16522
Subsystem of EMBL GEMs Xenorhabdus japonica DSM 16522, a genome-scale metabolic model of Xenorhabdus japonica DSM 16522. It holds 39 reactions and 36 genes.
The model file names no subsystems; reactions are grouped by the subsystem or pathway that their identifiers have in BiGG, VMH, KEGG or MetaCyc, so a group may be only a fragment of its pathway.

1. Acetylornithine deacetylase (ACODA), EC 3.5.1.16
   N2-Acetyl-L-ornithine + H2O -> Acetate + Ornithine  (cytosol)
   Genes: WP_092519448.1

2. Ornithine carbamoyltransferase (OCBT), EC 2.1.3.3
   Carbamoyl phosphate + Ornithine <-> L-Citrulline + H+ + Phosphate  (cytosol)
   Genes: WP_092516955.1

3. Argininosuccinate synthase (ARGSS), EC 6.3.4.5
   L-Aspartate + ATP + L-Citrulline -> AMP + N(omega)-(L-Arginino)succinate + H+ + Diphosphate  (cytosol)
   Genes: WP_092519451.1 or WP_092519460.1

4. Argininosuccinate lyase (ARGSL), EC 4.3.2.1
   N(omega)-(L-Arginino)succinate <-> L-Arginine + Fumarate  (cytosol)
   Genes: WP_092519451.1

5. Arginine decarboxylase (ARGDC), EC 4.1.1.19
   L-Arginine + H+ -> Agmatine + CO2  (cytosol)
   Genes: WP_092517780.1 or WP_092519318.1

6. Agmatinase (AGMT), EC 3.5.3.11
   Agmatine + H2O -> Putrescine + Urea  (cytosol)
   Genes: WP_092519482.1 or WP_092521463.1

7. Putrescine Transaminase (PTRCTA), EC 2.6.1.82
   2-Oxoglutarate + Putrescine -> 4-Aminobutanal + L-Glutamate  (cytosol)

8. N-acetylglutamate synthase (ACGS), EC 2.3.1.1
   Acetyl-CoA + L-Glutamate -> N-Acetyl-L-glutamate + CoA + H+  (cytosol)
   Genes: WP_092517668.1 or WP_092520234.1

9. Acetylglutamate kinase (ACGK), EC 2.7.2.8
   N-Acetyl-L-glutamate + ATP -> N-Acetyl-L-glutamyl 5-phosphate + ADP  (cytosol)
   Genes: WP_092519450.1

10. N-acetyl-g-glutamyl-phosphate reductase (AGPR), EC 1.2.1.38
   N-Acetyl-L-glutamate 5-semialdehyde + NADP+ + Phosphate <-> N-Acetyl-L-glutamyl 5-phosphate + H+ + NADPH  (cytosol)
   Genes: WP_092519449.1

11. Acetylornithine transaminase (ACOTA), EC 2.6.1.11
   N2-Acetyl-L-ornithine + 2-Oxoglutarate <-> N-Acetyl-L-glutamate 5-semialdehyde + L-Glutamate  (cytosol)
   Genes: WP_092518657.1 or WP_092519488.1 or WP_092519812.1

12. N-acetylornithine deacetylase (NACODA)
   N-Acetyl-L-glutamate 5-semialdehyde + H2O -> Acetate + L-Glutamate 5-semialdehyde  (cytosol)
   Genes: WP_092519448.1

13. L-glutamate 5-semialdehyde dehydratase (spontaneous) (G5SADs)
   L-Glutamate 5-semialdehyde -> 1-Pyrroline-5-carboxylate + H+ + H2O  (cytosol)
   Genes: none (spontaneous)

14. 1-pyrroline-5-carboxylate dehydrogenase (P5CD), EC 1.5.1.12
   1-Pyrroline-5-carboxylate + 2 H2O + NAD+ -> L-Glutamate + H+ + NADH  (cytosol)
   Genes: WP_092519039.1

15. Glutamate 5-kinase (GLU5K), EC 2.7.2.11
   ATP + L-Glutamate -> ADP + L-Glutamate 5-phosphate  (cytosol)
   Genes: WP_092518835.1

16. Glutamate-5-semialdehyde dehydrogenase (G5SD), EC 1.2.1.41
   L-Glutamate 5-phosphate + H+ + NADPH -> L-Glutamate 5-semialdehyde + NADP+ + Phosphate  (cytosol)
   Genes: WP_092518729.1

17. 2-keto-4-methylthiobutyrate transamination (UNK3), EC 2.6.1.5, 2.6.1.57
   L-Glutamate + 2-keto-4-methylthiobutyrate -> 2-Oxoglutarate + L-Methionine  (cytosol)
   Genes: WP_092520945.1

18. 4-aminobutyrate transaminase (ABTA), EC 2.6.1.19
   4-Aminobutanoate + 2-Oxoglutarate -> L-Glutamate + Succinic semialdehyde  (cytosol)
   Genes: WP_092519812.1

19. Succinate-semialdehyde dehydrogenase (NAD) (SSALx), EC 1.2.1.24
   H2O + NAD+ + Succinic semialdehyde -> 2 H+ + NADH + Succinate  (cytosol)
   Genes: WP_092517928.1

20. Succinate-semialdehyde dehydrogenase (NADP) (SSALy), EC 1.2.1.79
   H2O + NADP+ + Succinic semialdehyde -> 2 H+ + NADPH + Succinate  (cytosol)
   Genes: WP_092517928.1

21. Succinylornithine transaminase (SOTA), EC 2.6.1.81
   2-Oxoglutarate + N2-Succinyl-L-ornithine -> L-Glutamate + N2-Succinyl-L-glutamate 5-semialdehyde  (cytosol)
   Genes: WP_092518657.1 or WP_092519488.1

22. Succinylglutamic semialdehyde dehydrogenase (SGSAD), EC 1.2.1.71
   H2O + NAD+ + N2-Succinyl-L-glutamate 5-semialdehyde -> 2 H+ + NADH + N2-Succinyl-L-glutamate  (cytosol)
   Genes: WP_092518659.1

23. Succinylglutamate desuccinylase (SGDS), EC 3.5.1.96
   H2O + N2-Succinyl-L-glutamate -> L-Glutamate + Succinate  (cytosol)
   Genes: WP_092518661.1

24. Pyrroline-5-carboxylate reductase (P5CR), EC 1.5.1.2
   1-Pyrroline-5-carboxylate + 2 H+ + NADPH -> NADP+ + L-Proline  (cytosol)
   Genes: WP_092519942.1

25. Proline dehydrogenase (PROD2), EC 1.5.99.8
   FAD + L-Proline -> 1-Pyrroline-5-carboxylate + FADH2 + H+  (cytosol)
   Genes: WP_092519039.1

26. Spermidine synthase (SPMS), EC 2.5.1.16
   S-Adenosylmethioninamine + Putrescine -> 5-Methylthioadenosine + H+ + Spermidine  (cytosol)
   Genes: WP_092521564.1

27. Methylthioadenosine nucleosidase (MTAN), EC 3.2.2.9
   5-Methylthioadenosine + H2O -> 5-Methylthio-D-ribose + Adenine  (cytosol)
   Genes: WP_092517817.1

28. 5-methylthioribose kinase (MTRK), EC 2.7.1.100
   5-Methylthio-D-ribose + ATP -> ADP + H+ + 5-Methylthio-5-deoxy-D-ribose 1-phosphate  (cytosol)
   Genes: WP_092519047.1

29. 5-methylthioribose-1-phosphate isomerase (MTRI), EC 5.3.1.23
   5-Methylthio-5-deoxy-D-ribose 1-phosphate <-> 5-Methylthio-5-deoxy-D-ribulose 1-phosphate  (cytosol)
   Genes: WP_092519047.1

30. 5-Methylthio-5-deoxy-D-ribulose 1-phosphate dehydratase (MDRPD), EC 4.2.1.109
   5-Methylthio-5-deoxy-D-ribulose 1-phosphate -> H2O + 2,3-diketo-5-methylthio-1-phosphopentane  (cytosol)

31. 2 3 diketo 5 methylthio 1 phosphopentane degradation reaction (DKMPPD2)
   3 H2O + 2,3-diketo-5-methylthio-1-phosphopentane -> Formate + 6 H+ + Phosphate + 2-keto-4-methylthiobutyrate  (cytosol)

32. Glutathionylspermidine synthetase (GSPMDS), EC 6.3.1.8, 6.3.1.9
   ATP + Reduced glutathione + Spermidine -> ADP + Glutathionylspermidine + H+ + Phosphate  (cytosol)
   Genes: WP_092517588.1

33. Glutathionylspermidine amidase (GSPMDA), EC 3.5.1.-, 3.5.1.78
   Glutathionylspermidine + H2O -> Reduced glutathione + Spermidine  (cytosol)
   Genes: WP_092517588.1

34. Arginine succinyltransferase (AST), EC 2.3.1.109
   L-Arginine + Succinyl-CoA -> CoA + H+ + N2-Succinyl-L-arginine  (cytosol)
   Genes: WP_092518658.1

35. Succinylarginine dihydrolase (SADH), EC 3.5.3.23
   2 H+ + 2 H2O + N2-Succinyl-L-arginine -> CO2 + 2 Ammonium + N2-Succinyl-L-ornithine  (cytosol)
   Genes: WP_092518657.1 or WP_092518660.1

36. Adenosylmethionine decarboxylase (ADMDC), EC 4.1.1.50
   S-Adenosyl-L-methionine + H+ -> S-Adenosylmethioninamine + CO2  (cytosol)
   Genes: WP_092521566.1

37. Aminopeptidase (pro-gly) (AMPTASEPG)
   H2O + L-Prolinylglycine -> Glycine + L-Proline  (cytosol)
   Genes: WP_092516975.1 or WP_092518737.1 or WP_092518955.1 or WP_092519080.1

38. Arginine decarboxylase (ARGDCpp), EC 4.1.1.19
   L-Arginine + H+ -> Agmatine + CO2  (periplasm)
   Genes: WP_092517780.1

39. Carbamoyl-phosphate synthase (glutamine-hydrolysing) (CBPS), EC 6.3.5.5
   2 ATP + L-Glutamine + H2O + Bicarbonate -> 2 ADP + Carbamoyl phosphate + L-Glutamate + 2 H+ + Phosphate  (cytosol)
   Genes: WP_092517201.1 or WP_092517203.1 or (WP_092517201.1 and WP_092517203.1)

Genes: WP_092519812.1, WP_092519450.1, WP_092517668.1, WP_092520234.1, WP_092519448.1, WP_092518657.1, WP_092519488.1, WP_092521566.1, WP_092519482.1, WP_092521463.1, WP_092519449.1, WP_092516975.1, WP_092518737.1, WP_092518955.1, WP_092519080.1, WP_092517780.1, WP_092519318.1, WP_092519451.1, WP_092519460.1, WP_092518658.1, WP_092517201.1, WP_092517203.1, WP_092518729.1, WP_092518835.1, WP_092517588.1, WP_092517817.1, WP_092519047.1, WP_092516955.1, WP_092519039.1, WP_092519942.1, WP_092518660.1, WP_092518661.1, WP_092518659.1, WP_092521564.1, WP_092517928.1, WP_092520945.1